Nicotinate and nicotinamide metabolism - Pseudoalteromonas spongiae
KEGG pathway pspo00760
Organism: Pseudoalteromonas spongiae (Prokaryotes > Bacteria > other Gammaproteobacteria > Pseudoalteromonas)
The steps and any description are KEGG's general ones. This genome's genes are matched to them by orthology.
Class: Metabolism > Metabolism of cofactors and vitamins

NAD biosynthesis, aspartate => quinolinate => NAD (module M00115, complete in this genome):
(1) L-Aspartate => Iminoaspartate. L-Aspartate + Oxygen <=> Iminoaspartate + Hydrogen peroxide (R00481, EC 1.4.3.16). Catalysed by L-aspartate oxidase: nadB (PSPO_a0834).
(2) Iminoaspartate => Quinolinate. Quinolinate + 2 H2O + Orthophosphate <=> Iminoaspartate + Glycerone phosphate (R04292, EC 2.5.1.72). Catalysed by quinolinate synthase: nadA (PSPO_a1235).
(3) Quinolinate => Nicotinate D-ribonucleotide. Nicotinate D-ribonucleotide + Diphosphate + CO2 <=> Quinolinate + 5-Phospho-alpha-D-ribose 1-diphosphate (R03348, EC 2.4.2.19). Catalysed by nicotinate-nucleotide pyrophosphorylase (carboxylating): nadC (PSPO_a2376).
(4) Nicotinate D-ribonucleotide <=> Deamino-NAD+. ATP + Nicotinate D-ribonucleotide <=> Diphosphate + Deamino-NAD+ (R03005, EC 2.7.7.18). Catalysed by nicotinate-nucleotide adenylyltransferase: nadD (PSPO_a1264).
(5) Deamino-NAD+ => NAD+. ATP + Deamino-NAD+ + Ammonia <=> AMP + Diphosphate + NAD+ (R00189, EC 6.3.1.5). Catalysed by NAD+ synthase: nadE (PSPO_a3259).

Further reactions:
Succinate semialdehyde => Succinate. Succinate semialdehyde + NAD+ + H2O <=> Succinate + NADH + H+ (R00713, EC 1.2.1.16). Catalysed by succinate-semialdehyde dehydrogenase / glutarate-semialdehyde dehydrogenase: gabD (PSPO_a2760).
Succinate semialdehyde => Succinate. Succinate semialdehyde + NADP+ + H2O <=> Succinate + NADPH + H+ (R00714, EC 1.2.1.16, 1.2.1.79). Catalysed by succinate-semialdehyde dehydrogenase / glutarate-semialdehyde dehydrogenase: gabD.
Nicotinate D-ribonucleotide => Nicotinate D-ribonucleoside. Nicotinate D-ribonucleotide + H2O <=> Nicotinate D-ribonucleoside + Orthophosphate (R03346, EC 3.1.3.5). Catalysed by 5'/3'-nucleotidase: surE (PSPO_a0641); 5'-nucleotidase / UDP-sugar diphosphatase: ushA (PSPO_b0672), cpdB (PSPO_a3012).
Nicotinate D-ribonucleoside <=> Nicotinate. Nicotinate D-ribonucleoside + Orthophosphate <=> Nicotinate + alpha-D-Ribose 1-phosphate + H+ (R02295, EC 2.4.2.1). Catalysed by purine-nucleoside phosphorylase: deoD (PSPO_a3185), deoD (PSPO_b0047).
Deamino-NAD+ => Nicotinate D-ribonucleotide. Deamino-NAD+ + H2O <=> AMP + Nicotinate D-ribonucleotide (R03004, EC 3.6.1.22, 3.6.1.9). Catalysed by NAD+ diphosphatase: nudC (PSPO_a1852); nucleoside triphosphate diphosphatase: mazG (PSPO_a0851).
NAD+ => Nicotinamide D-ribonucleotide. NAD+ + H2O <=> AMP + Nicotinamide D-ribonucleotide (R00103, EC 3.6.1.22, 3.6.1.9). Catalysed by NAD+ diphosphatase: nudC; nucleoside triphosphate diphosphatase: mazG.
Nicotinamide D-ribonucleotide <=> NAD+. ATP + Nicotinamide D-ribonucleotide <=> Diphosphate + NAD+ (R00137, EC 2.7.7.18). Catalysed by nicotinate-nucleotide adenylyltransferase: nadD.
NAD+ => NADP+. ATP + NAD+ <=> ADP + NADP+ (R00104, EC 2.7.1.23). Catalysed by NAD+ kinase: ppnK (PSPO_a1299).
NAD+ <=> NADP+. NADPH + NAD+ <=> NADP+ + NADH (R00112, EC 1.6.1.1). Catalysed by NAD(P) transhydrogenase: sthA (PSPO_a0235).
NAD+ => Nicotinamide. NAD+ + Histone N6-acetyl-L-lysine + H2O <=> Nicotinamide + Histone-L-lysine + O-Acetyl-ADP-ribose + H+ (R10633, EC 2.3.1.286). Catalysed by NAD-dependent protein deacetylase/lipoamidase: npdA (PSPO_a2011).
NAD+ => Nicotinamide. NAD+ + Protein N6-acetyl-L-lysine + H2O <=> Nicotinamide + Protein lysine + O-Acetyl-ADP-ribose + H+ (R10634, EC 2.3.1.286). Catalysed by NAD-dependent protein deacetylase/lipoamidase: npdA.
Nicotinamide D-ribonucleotide => Nicotinate D-ribonucleotide. Nicotinamide D-ribonucleotide + H2O <=> Nicotinate D-ribonucleotide + Ammonia (R02322, EC 3.5.1.42). Catalysed by nicotinamide-nucleotide amidase: pncC (PSPO_a0695).
Nicotinamide D-ribonucleotide => Nicotinamide-beta-riboside. Nicotinamide D-ribonucleotide + H2O <=> Nicotinamide-beta-riboside + Orthophosphate (R02323, EC 3.1.3.5). Catalysed by 5'/3'-nucleotidase: surE; 5'-nucleotidase / UDP-sugar diphosphatase: ushA, cpdB.
Nicotinamide-beta-riboside <=> Nicotinamide. Nicotinamide-beta-riboside + Orthophosphate <=> Nicotinamide + alpha-D-Ribose 1-phosphate (R02294, EC 2.4.2.1). Catalysed by purine-nucleoside phosphorylase: deoD.

Modules complete in this genome:
NAD biosynthesis, aspartate => quinolinate => NAD (M00115)
